Organism: Utricularia gibba
Source: PlantRegMap
Method: promoter motif matches that lie in conserved elements or pass the FunTFBS conservation filter

Targets with a functional binding site (FunTFBS) (10):
Scf00779.g21678, Scf00374.g16503, Scf00477.g18295, Scf00055.g5815, Scf00187.g11898, Scf00914.g22685, Scf00352.g16076, Scf00238.g13514, Scf00220.g12979, Scf00145.g10433

Targets with a motif in a conserved element (31):
Scf00043.g4923, Scf00026.g3401, Scf00199.g12292, Scf01003.g23207, Scf00249.g13747, Scf00066.g6552, Scf00062.g6303, Scf00054.g5752, Scf00505.g18745, Scf00976.g23061, Scf00911.g22667, Scf00845.g22206, Scf00004.g786, Scf00568.g19551, Scf00012.g1838, Scf00021.g2916, Scf00079.g7274, Scf00005.g976, Scf00559.g19455, Scf00242.g13595, Scf00305.g15114, Scf00411.g17202, Scf00274.g14386, Scf00105.g8710, Scf00246.g13690,
Scf00122.g9518, Scf00100.g8431, Scf00145.g10455, Scf00045.g5080, Scf00343.g15896, Scf00291.g14795

Regulon: Scf00203.g12454 targets
